A KEGG organism pathway
Organism: Streptomyces tuirus (Prokaryotes > Bacteria > Actinomycetota > Streptomyces)
Projected from a reference pathway through KEGG orthologs, so not all of it need apply to this organism.

Reaction sequence 1 (genes listed for only part of it):
1) Geranylgeranyl diphosphate => Prephytoene diphosphate. 2 Geranylgeranyl diphosphate <=> Diphosphate + Prephytoene diphosphate (R02065, EC 2.5.1.32). Catalysed by 15-cis-phytoene synthase: GCM10017668_46190, GCM10017668_61160.
2) Prephytoene diphosphate => 15-cis-Phytoene. Prephytoene diphosphate <=> Diphosphate + 15-cis-Phytoene (R04218, EC 2.5.1.32). Catalysed by 15-cis-phytoene synthase: GCM10017668_46190, GCM10017668_61160.
3) 15-cis-Phytoene => 15,9'-dicis-Phytofluene. Reaction R09653. No gene is listed for this step.
4) 15,9'-dicis-Phytofluene => 9,15,9'-tricis-zeta-Carotene. Reaction R09654. No gene is listed for this step.
5) 9,15,9'-tricis-zeta-Carotene => 9,9'-dicis-zeta-Carotene. Reaction R09655. No gene is listed for this step.
6) 9,9'-dicis-zeta-Carotene => 7,9,9'-tricis-Neurosporene. Reaction R09656. No gene is listed for this step.
7) 7,9,9'-tricis-Neurosporene => 7,9,7',9'-tetracis-Lycopene. Reaction R09658. No gene is listed for this step.
8) 7,9,7',9'-tetracis-Lycopene => Lycopene. Reaction R07512. No gene is listed for this step.
9) From the product of step 2: 15-cis-Phytoene => all-trans-Phytofluene. 15-cis-Phytoene + Acceptor <=> all-trans-Phytofluene + Reduced acceptor (R09692, EC 1.3.99.28, 1.3.99.29, 1.3.99.31). Catalysed by phytoene desaturase: GCM10017668_46200.
10) all-trans-Phytofluene => all-trans-zeta-Carotene. all-trans-Phytofluene + Acceptor <=> all-trans-zeta-Carotene + Reduced acceptor (R04787, EC 1.3.99.28, 1.3.99.29, 1.3.99.31). Catalysed by phytoene desaturase: GCM10017668_46200.
11) all-trans-zeta-Carotene => all-trans-Neurosporene. all-trans-zeta-Carotene + Reduced acceptor + Oxygen <=> all-trans-Neurosporene + 2 H2O + Acceptor (R04798, EC 1.3.99.26, 1.3.99.28, 1.3.99.31). Catalysed by phytoene desaturase: GCM10017668_46200.
12) all-trans-Neurosporene => Lycopene. all-trans-Neurosporene + Reduced acceptor + Oxygen <=> Lycopene + Acceptor + 2 H2O (R04800, EC 1.3.99.26, 1.3.99.31). Catalysed by phytoene desaturase: GCM10017668_46200.

Reaction sequence 2 (genes listed for only part of it):
1) Lycopene <=> gamma-Carotene (R05341, EC 5.5.1.19). Catalysed by lycopene beta-cyclase: GCM10017668_46150.
2) gamma-Carotene <=> beta-Carotene (R03824, EC 5.5.1.19). Catalysed by lycopene beta-cyclase: GCM10017668_46150.
3) beta-Carotene => beta-Cryptoxanthin. Reaction R07558. No gene is listed for this step.
4) beta-Cryptoxanthin => Zeaxanthin. Reaction R07559. No gene is listed for this step.

Further reactions:
  delta-Carotene <=> alpha-Carotene (R06962, EC 5.5.1.19). Catalysed by lycopene beta-cyclase: GCM10017668_46150.
  Prephytoene diphosphate => 15-cis-Phytoene. Prephytoene diphosphate <=> all-trans-Phytoene + Diphosphate (R07270, EC 2.5.1.32). Catalysed by 15-cis-phytoene synthase: GCM10017668_46190, GCM10017668_61160.
  all-trans-Neurosporene <=> beta-Zeacarotene (R04801, EC 5.5.1.19). Catalysed by lycopene beta-cyclase: GCM10017668_46150.
  beta-Zeacarotene <=> 7,8-Dihydro-beta-carotene (R07856, EC 5.5.1.19). Catalysed by lycopene beta-cyclase: GCM10017668_46150.
  gamma-Carotene => Chlorobactene. gamma-Carotene + 2 Acceptor <=> Chlorobactene + 2 Reduced acceptor (R07541, EC 1.3.99.39). Catalysed by carotenoid phi-ring synthase / carotenoid chi-ring synthase: crtU (GCM10017668_46170).
  beta-Carotene => beta-Isorenieratene. beta-Carotene + 2 Acceptor <=> beta-Isorenieratene + 2 Reduced acceptor (R07857, EC 1.3.99.39). Catalysed by carotenoid phi-ring synthase / carotenoid chi-ring synthase: crtU.
  beta-Isorenieratene => Isorenieratene. beta-Isorenieratene + 2 Acceptor <=> Isorenieratene + 2 Reduced acceptor (R07858, EC 1.3.99.39). Catalysed by carotenoid phi-ring synthase / carotenoid chi-ring synthase: crtU.

The pathway described above: Carotenoid biosynthesis - Streptomyces tuirus
KEGG pathway stui00906
Class: Metabolism > Metabolism of terpenoids and polyketides

Modules complete in this genome:
  Lycopene biosynthesis, geranylgeranyl-PP => lycopene (M00097)
